# Methane metabolism - Achromobacter sp. B7
KEGG pathway achb00680
Organism: Achromobacter sp. B7 (Prokaryotes > Bacteria > Betaproteobacteria > Achromobacter)
Projected from a reference pathway through KEGG orthologs, so not all of it need apply to this organism.
Class: Metabolism > Energy metabolism

Methane is metabolized principally by methanotrophs and methanogens in the global carbon cycle. Methanotrophs consume methane as the only source of carbon, while methanogens produce methane as a metabolic byproduct. Methylotrophs, which are microorganisms that can obtain energy for growth by oxidizing one-carbon compounds, such as methanol and methane, are situated between methanotrophs and methanogens. Methanogens can obtain energy for growth by converting a limited number of substrates to methane under anaerobic conditions. Three types of methanogenic pathways are known: CO2 to methane, methanol to methane, and acetate to methane. Methanogens use 2-mercaptoethanesulfonate (CoM; coenzyme M) as the terminal methyl carrier in methanogenesis and have four enzymes for CoM biosynthesis. Coenzyme B-Coenzyme M heterodisulfide reductase (Hdr), requiring for the final reaction steps of methanogenic pathway, is divided into two types: cytoplasmic HdrABC in most methanogens and membrane-bound HdrED in Methanosarcina species. In methanotrophs and methyltrophs methane is oxidized to form formaldehyde, which is at the diverging point for further oxidation to CO2 for energy source and assimilation for biosynthesis. There are three pathways that convert formaldehyde to C2 or C3 compounds: serine pathway, ribulose monophosphate pathway, and xylulose monophosphate pathway. The first two pathways are found in prokaryotes and the third is found in yeast. As a special case of methylotrophs, various amines can be used as carbon sources in trimethylamine metabolism.

## Serine biosynthesis, glycerate-3P => serine (module M00020, complete in this genome)
Step 1: 3-Phospho-D-glycerate => 3-Phosphonooxypyruvate. 3-Phospho-D-glycerate + NAD+ <=> 3-Phosphonooxypyruvate + NADH + H+ (R01513, EC 1.1.1.95). Catalysed by D-3-phosphoglycerate dehydrogenase / 2-oxoglutarate reductase: DVB37_02080, DVB37_14430, DVB37_23300.
Step 2: 3-Phosphonooxypyruvate => O-Phospho-L-serine. O-Phospho-L-serine + 2-Oxoglutarate <=> 3-Phosphonooxypyruvate + L-Glutamate (R04173, EC 2.6.1.52). Catalysed by phosphoserine aminotransferase: DVB37_06780.
Step 3: O-Phospho-L-serine => L-Serine. O-Phospho-L-serine + H2O <=> L-Serine + Orthophosphate (R00582, EC 3.1.3.3). Catalysed by phosphoserine phosphatase: serB (DVB37_05660), serB (DVB37_12640).

## Formaldehyde assimilation, serine pathway (module M00346, partly present)
Step 1: Glycine => L-Serine. 5,10-Methylenetetrahydrofolate + Glycine + H2O <=> Tetrahydrofolate + L-Serine (R00945, EC 2.1.2.1). Catalysed by glycine hydroxymethyltransferase: DVB37_02840, DVB37_04620.
Step 2: L-Serine => Hydroxypyruvate. L-Serine + Glyoxylate <=> Hydroxypyruvate + Glycine (R00588, EC 2.6.1.45). Catalysed by alanine-glyoxylate transaminase / serine-glyoxylate transaminase / serine-pyruvate transaminase: DVB37_11995.
Step 3: Hydroxypyruvate => D-Glycerate. Reaction R01388. No gene is listed for this step.
Step 4: D-Glycerate => 2-Phospho-D-glycerate. Reaction R08572. No gene is listed for this step.
Step 5: 2-Phospho-D-glycerate <=> Phosphoenolpyruvate. 2-Phospho-D-glycerate <=> Phosphoenolpyruvate + H2O (R00658, EC 4.2.1.11). Catalysed by enolase 1/2/3: DVB37_06305.
Step 6: Phosphoenolpyruvate => Oxaloacetate. Orthophosphate + Oxaloacetate <=> H2O + Phosphoenolpyruvate + CO2 (R00345, EC 4.1.1.31). Catalysed by phosphoenolpyruvate carboxylase: DVB37_25580.
Step 7: Oxaloacetate => (S)-Malate. (S)-Malate + NAD+ <=> Oxaloacetate + NADH + H+ (R00342, EC 1.1.1.37). Catalysed by malate dehydrogenase: DVB37_06375.
Step 8: (S)-Malate => L-Malyl-CoA. Reaction R01256. No gene is listed for this step.
Step 9: L-Malyl-CoA => Glyoxylate. Reaction R00473. No gene is listed for this step.
Step 10: Glyoxylate => Glycine. Reaction R00588 (DVB37_11995), as in step 2 of module M00346.

## Formaldehyde assimilation, xylulose monophosphate pathway (module M00344, partly present)
Step 1: Formaldehyde => Glycerone. Reaction R01440. No gene is listed for this step.
Step 2: Glycerone => Glycerone phosphate. Reaction R01011. No gene is listed for this step.
Step 3: Glycerone phosphate <=> D-Fructose 1,6-bisphosphate. D-Fructose 1,6-bisphosphate <=> Glycerone phosphate + D-Glyceraldehyde 3-phosphate (R01068, EC 4.1.2.13). Catalysed by fructose-bisphosphate aldolase, class II: DVB37_21410.
Step 4: D-Fructose 1,6-bisphosphate => D-Fructose 6-phosphate. D-Fructose 1,6-bisphosphate + H2O <=> D-Fructose 6-phosphate + Orthophosphate (R00762, EC 3.1.3.11). Catalysed by fructose-1,6-bisphosphatase I: DVB37_07615.

## Further reactions
- Acetate <=> Acetyl phosphate. ATP + Acetate <=> ADP + Acetyl phosphate (R00315, EC 2.7.2.1). Catalysed by acetate kinase: DVB37_21610.
- Acetyl phosphate <=> Acetyl-CoA. Acetyl-CoA + Orthophosphate <=> CoA + Acetyl phosphate (R00230, EC 2.3.1.8). Catalysed by phosphate acetyltransferase: DVB37_11050, DVB37_21605.
- Acetate <=> Acetyl-CoA. ATP + Acetate + CoA <=> AMP + Diphosphate + Acetyl-CoA (R00235, EC 6.2.1.1). Catalysed by acetyl-CoA synthetase: acs (DVB37_06150), DVB37_09550, acs (DVB37_21175).
- (2R)-3-Sulfolactate => 3-Sulfopyruvate. (2R)-3-Sulfolactate + NAD+ <=> 3-Sulfopyruvate + NADH + H+ (R07136, EC 1.1.1.37). Catalysed by malate dehydrogenase: DVB37_06375.
- L-Serine => 5,10-Methylenetetrahydromethanopterin. L-Serine + 5,6,7,8-Tetrahydromethanopterin <=> 5,10-Methylenetetrahydromethanopterin + Glycine + H2O (R09099, EC 2.1.2.1). Catalysed by glycine hydroxymethyltransferase: DVB37_02840, DVB37_04620.
- 2-Phospho-D-glycerate <=> 3-Phospho-D-glycerate (R01518, EC 5.4.2.11). Catalysed by 2,3-bisphosphoglycerate-dependent phosphoglycerate mutase: DVB37_26170; 2,3-bisphosphoglycerate-dependent phosphoglycerate mutase: DVB37_21050.
- Formate => CO2. Formate + NAD+ <=> H+ + CO2 + NADH (R00519, EC 1.17.1.9). Catalysed by formate dehydrogenase major subunit: DVB37_01540, fdnG (DVB37_01545), DVB37_21915; formate dehydrogenase iron-sulfur subunit: fdxH (DVB37_01550), DVB37_21910; formate dehydrogenase subunit delta: DVB37_21925; formate dehydrogenase subunit gamma: DVB37_01555, DVB37_21905.
- Pyruvate => Phosphoenolpyruvate. ATP + Pyruvate + H2O <=> AMP + Phosphoenolpyruvate + Orthophosphate (R00199, EC 2.7.9.2). Catalysed by pyruvate, water dikinase: DVB37_10815.
- Methylamine => Formaldehyde. Methylamine + H2O + 2 Amicyanin <=> Formaldehyde + Ammonia + 2 Reduced amicyanin + 2 H+ (R00606, EC 1.4.9.1). Catalysed by methylamine dehydrogenase light chain: DVB37_08365; methylamine dehydrogenase heavy chain: DVB37_08350.
- Formaldehyde => Formate. Formaldehyde + NAD+ + H2O <=> Formate + NADH + H+ (R00604, EC 1.2.1.46). Catalysed by glutathione-independent formaldehyde dehydrogenase: fdhA (DVB37_04670).
- S-(Hydroxymethyl)glutathione => S-Formylglutathione. S-(Hydroxymethyl)glutathione + NAD+ <=> S-Formylglutathione + NADH + H+ (R06983, EC 1.1.1.284). Catalysed by S-(hydroxymethyl)glutathione dehydrogenase / alcohol dehydrogenase: DVB37_01335.
- S-Formylglutathione => Formate. S-Formylglutathione + H2O <=> Formate + Glutathione (R00527, EC 3.1.2.12). Catalysed by S-formylglutathione hydrolase: fghA (DVB37_00990).

## Compounds on the reference map, across all species
CO2; Pyruvate; Acetyl-CoA; Acetate; Oxaloacetate; Glycine; Glyoxylate; Formate; L-Serine; Formaldehyde; Phosphoenolpyruvate; L-Tyrosine; D-Fructose 6-phosphate; Tetrahydrofolate; Glycerone phosphate; D-Glyceraldehyde 3-phosphate; Methanol; 5,10-Methylenetetrahydrofolate; (S)-Malate; Hydroxypyruvate; Glycerone; 3-Phospho-D-glycerate; D-Ribulose 5-phosphate; Methylamine; Acetyl phosphate; D-Xylulose 5-phosphate; CO; D-Glycerate; 2-Oxoadipate; D-Fructose 1,6-bisphosphate; Tyramine; Dimethylamine; Trimethylamine; Sulfoacetaldehyde; 2-Phospho-D-glycerate; Methanofuran; Coenzyme F420; Formylmethanofuran; O-Phospho-L-serine; S-Formylglutathione; N-Methyl-L-glutamate; Reduced coenzyme F420; Trimethylamine N-oxide; 5,6,7,8-Tetrahydromethanopterin; 5-Formyl-5,6,7,8-tetrahydromethanopterin; Methane; 3-Phosphonooxypyruvate; Coenzyme M; 2-(Methylthio)ethanesulfonate; 5,10-Methenyltetrahydromethanopterin; L-Malyl-CoA; 5,10-Methylenetetrahydromethanopterin; 5-Methyl-5,6,7,8-tetrahydromethanopterin; Coenzyme B; 5-Amino-6-(1-D-ribitylamino)uracil; Coenzyme M 7-mercaptoheptanoylthreonine-phosphate heterodisulfide; 3-Sulfopyruvate; D-arabino-Hex-3-ulose 6-phosphate; (2R)-O-Phospho-3-sulfolactate; (2R)-3-Sulfolactate; S-(Hydroxymethyl)glutathione; (R)-(Homo)2-citrate; 2-Oxopimelate; 2-Oxosuberate; 7-Oxoheptanoic acid; 7-Mercaptoheptanoic acid; 7-Mercaptoheptanoylthreonine; (-)-threo-Iso(homo)2-citrate; (R)-(Homo)3-citrate; (-)-threo-Iso(homo)3-citrate; 5-Methyl-H4SPT; Tetrahydrosarcinapterin; Coenzyme F420-3; Coenzyme F420-1; Coenzyme F420-0; 7,8-Didemethyl-8-hydroxy-5-deazariboflavin; (2S)-Lactyl-2-diphospho-5'-guanosine; (2S)-2-Phospholactate; cis-(Homo)2-aconitate; cis-(Homo)3-aconitate; gamma-Glutamyltyramine; (5-Formylfuran-3-yl)methyl phosphate; [5-(Aminomethyl)furan-3-yl]methyl phosphate; [5-(Aminomethyl)furan-3-yl]methyl diphosphate; (4-{4-[2-(gamma-L-Glutamylamino)ethyl]phenoxymethyl}furan-2-yl)methanamine; 5-Amino-5-(4-hydroxybenzyl)-6-(D-ribitylimino)-5,6-dihydrouracil; Dehydro coenzyme F420-0; Enolpyruvoyl-2-diphospho-5'-guanosine

## Modules complete in this genome
- Serine biosynthesis, glycerate-3P => serine (M00020)

## Related pathways
- Glycolysis / Gluconeogenesis; Pentose phosphate pathway; Glycine, serine and threonine metabolism; Lysine biosynthesis; Glyoxylate and dicarboxylate metabolism; Other carbon fixation pathways; Riboflavin metabolism; Folate biosynthesis; Nitrogen metabolism; Sulfur metabolism
